Regulon: Zpz_sc00060.1.g00710.1.am.mk targets (part 1 of 3)
Species: Zoysia pacifica
Database: PlantRegMap

Genes with the motif in their promoter (2587):
Zpz_sc00001.1.g00640.1.am.mk, Zpz_sc00001.1.g00670.1.sm.mkhc, Zpz_sc00001.1.g00730.1.sm.mkhc, Zpz_sc00001.1.g01000.1.am.mk, Zpz_sc00001.1.g01140.1.am.mk, Zpz_sc00001.1.g02040.1.am.mk, Zpz_sc00001.1.g02140.1.am.mkhc, Zpz_sc00001.1.g02570.1.sm.mkhc, Zpz_sc00001.1.g03180.1.am.mk, Zpz_sc00001.1.g03230.1.am.mk, Zpz_sc00001.1.g03300.1.am.mk, Zpz_sc00001.1.g03430.1.am.mk, Zpz_sc00002.1.g00040.1.sm.mk, Zpz_sc00002.1.g00410.1.am.mk, Zpz_sc00002.1.g00530.1.am.mk, Zpz_sc00002.1.g01070.1.am.mk, Zpz_sc00002.1.g01300.1.am.mkhc, Zpz_sc00002.1.g01590.1.sm.mkhc, Zpz_sc00002.1.g01700.1.am.mkhc, Zpz_sc00003.1.g01020.1.am.mk, Zpz_sc00003.1.g01240.1.sm.mkhc, Zpz_sc00003.1.g01280.1.am.mk, Zpz_sc00003.1.g01320.1.am.mkhc, Zpz_sc00003.1.g01500.1.am.mk, Zpz_sc00003.1.g01600.1.am.mk,
Zpz_sc00004.1.g00120.1.am.mk, Zpz_sc00004.1.g00140.1.sm.mkhc, Zpz_sc00004.1.g00270.1.am.mkhc, Zpz_sc00004.1.g00320.1.am.mk, Zpz_sc00004.1.g00700.1.sm.mkhc, Zpz_sc00004.1.g01160.1.am.mk, Zpz_sc00004.1.g01530.1.sm.mk, Zpz_sc00004.1.g01780.1.sm.mkhc, Zpz_sc00005.1.g00410.1.am.mk, Zpz_sc00005.1.g00500.1.am.mk, Zpz_sc00005.1.g00580.1.sm.mk, Zpz_sc00006.1.g00400.1.am.mk, Zpz_sc00006.1.g00410.1.am.mk, Zpz_sc00007.1.g00080.1.am.mk, Zpz_sc00007.1.g00320.1.sm.mk, Zpz_sc00007.1.g00490.1.am.mk, Zpz_sc00007.1.g00590.1.sm.mkhc, Zpz_sc00007.1.g00710.1.sm.mkhc, Zpz_sc00007.1.g00820.1.sm.mk, Zpz_sc00007.1.g01240.1.am.mk, Zpz_sc00007.1.g01250.1.am.mk, Zpz_sc00007.1.g01360.1.am.mk, Zpz_sc00007.1.g01380.1.sm.mk, Zpz_sc00007.1.g01400.1.sm.mkhc, Zpz_sc00008.1.g00170.1.sm.mkhc,
Zpz_sc00008.1.g00340.1.am.mk, Zpz_sc00008.1.g00350.1.sm.mkhc, Zpz_sc00008.1.g00440.1.am.mkhc, Zpz_sc00008.1.g00800.1.sm.mkhc, Zpz_sc00008.1.g00860.1.sm.mk, Zpz_sc00008.1.g01030.1.sm.mkhc, Zpz_sc00008.1.g01120.1.am.mk, Zpz_sc00008.1.g01140.1.am.mk, Zpz_sc00008.1.g01280.1.sm.mk, Zpz_sc00010.1.g00450.1.am.mk, Zpz_sc00011.1.g00100.1.am.mk, Zpz_sc00011.1.g00140.1.am.mk, Zpz_sc00011.1.g00250.1.am.mk, Zpz_sc00011.1.g00300.1.es.mkhc, Zpz_sc00011.1.g00380.1.sm.mk, Zpz_sc00011.1.g00420.1.am.mk, Zpz_sc00011.1.g00550.1.am.mk, Zpz_sc00011.1.g00670.1.sm.mk, Zpz_sc00011.1.g00900.1.am.mk, Zpz_sc00012.1.g00040.1.am.mk, Zpz_sc00012.1.g00230.1.am.mk, Zpz_sc00012.1.g00390.1.am.mk, Zpz_sc00012.1.g00450.1.am.mk, Zpz_sc00013.1.g00310.1.sm.mk, Zpz_sc00013.1.g00380.1.sm.mkhc,
Zpz_sc00013.1.g01060.1.am.mk, Zpz_sc00013.1.g01200.1.sm.mk, Zpz_sc00013.1.g01400.1.am.mk, Zpz_sc00014.1.g00300.1.am.mk, Zpz_sc00014.1.g00420.1.am.mk, Zpz_sc00014.1.g00430.1.sm.mk, Zpz_sc00014.1.g00500.1.am.mk, Zpz_sc00014.1.g00560.1.am.mk, Zpz_sc00015.1.g00080.1.am.mk, Zpz_sc00015.1.g00120.1.am.mk, Zpz_sc00015.1.g00630.1.am.mk, Zpz_sc00015.1.g00640.1.sm.mkhc, Zpz_sc00015.1.g00870.1.am.mk, Zpz_sc00015.1.g00900.1.am.mk, Zpz_sc00016.1.g00630.1.am.mkhc, Zpz_sc00016.1.g00640.1.sm.mkhc, Zpz_sc00016.1.g01430.1.am.mk, Zpz_sc00016.1.g01550.1.am.mk, Zpz_sc00017.1.g00640.1.sm.mkhc, Zpz_sc00017.1.g00760.1.sm.mk, Zpz_sc00017.1.g00850.1.sm.mkhc, Zpz_sc00017.1.g00930.1.es.mkhc, Zpz_sc00017.1.g00940.1.am.mk, Zpz_sc00017.1.g01020.1.am.mk, Zpz_sc00017.1.g01400.1.am.mk,
Zpz_sc00017.1.g01440.1.am.mk, Zpz_sc00018.1.g00070.1.am.mk, Zpz_sc00018.1.g00100.1.am.mk, Zpz_sc00018.1.g00130.1.am.mkhc, Zpz_sc00018.1.g00180.1.am.mk, Zpz_sc00018.1.g00420.1.am.mk, Zpz_sc00018.1.g00770.1.sm.mk, Zpz_sc00019.1.g00200.1.am.mk, Zpz_sc00019.1.g00360.1.am.mk, Zpz_sc00019.1.g00470.1.am.mkhc, Zpz_sc00019.1.g00530.1.am.mkhc, Zpz_sc00020.1.g00580.1.am.mkhc, Zpz_sc00020.1.g00770.1.sm.mkhc, Zpz_sc00020.1.g00890.1.es.mkhc, Zpz_sc00020.1.g01120.1.am.mk, Zpz_sc00020.1.g01190.1.am.mk, Zpz_sc00021.1.g00010.1.sm.mk, Zpz_sc00021.1.g00210.1.am.mk, Zpz_sc00021.1.g00230.1.sm.mkhc, Zpz_sc00021.1.g00650.1.am.mk, Zpz_sc00021.1.g00700.1.am.mk, Zpz_sc00022.1.g00460.1.am.mk, Zpz_sc00022.1.g00470.1.am.mk, Zpz_sc00022.1.g00670.1.am.mkhc, Zpz_sc00023.1.g00310.1.sm.mk,
Zpz_sc00023.1.g00320.1.am.mk, Zpz_sc00024.1.g00230.1.sm.mk, Zpz_sc00024.1.g00460.1.am.mkhc, Zpz_sc00024.1.g00570.1.sm.mk, Zpz_sc00024.1.g00660.1.am.mk, Zpz_sc00025.1.g00250.1.sm.mk, Zpz_sc00025.1.g00450.1.sm.mk, Zpz_sc00025.1.g00470.1.am.mk, Zpz_sc00025.1.g00490.1.sm.mkhc, Zpz_sc00025.1.g00530.1.am.mk, Zpz_sc00026.1.g00170.1.am.mk, Zpz_sc00026.1.g00200.1.am.mk, Zpz_sc00026.1.g00380.1.am.mkhc, Zpz_sc00026.1.g00580.1.sm.mkhc, Zpz_sc00026.1.g00680.1.am.mk, Zpz_sc00026.1.g01070.1.sm.mkhc, Zpz_sc00027.1.g00030.1.am.mk, Zpz_sc00027.1.g00220.1.sm.mkhc, Zpz_sc00027.1.g00300.1.am.mkhc, Zpz_sc00027.1.g00320.1.am.mkhc, Zpz_sc00027.1.g00430.1.am.mk, Zpz_sc00027.1.g00440.1.sm.mk, Zpz_sc00027.1.g01000.1.am.mk, Zpz_sc00028.1.g00390.1.am.mk, Zpz_sc00029.1.g00580.1.sm.mk,
Zpz_sc00029.1.g00730.1.sm.mkhc, Zpz_sc00029.1.g00770.1.am.mk, Zpz_sc00030.1.g00140.1.sm.mk, Zpz_sc00030.1.g00160.1.am.mk, Zpz_sc00030.1.g00290.1.am.mk, Zpz_sc00030.1.g00490.1.sm.mkhc, Zpz_sc00030.1.g00590.1.am.mk, Zpz_sc00030.1.g00600.1.sm.mk, Zpz_sc00030.1.g00680.1.am.mk, Zpz_sc00030.1.g00750.1.am.mk, Zpz_sc00030.1.g01020.1.sm.mkhc, Zpz_sc00031.1.g00150.1.am.mk, Zpz_sc00031.1.g00240.1.am.mkhc, Zpz_sc00031.1.g00450.1.sm.mkhc, Zpz_sc00031.1.g00550.1.am.mk, Zpz_sc00032.1.g00220.1.am.mk, Zpz_sc00032.1.g00230.1.am.mk, Zpz_sc00032.1.g00530.1.sm.mkhc, Zpz_sc00032.1.g00590.1.am.mk, Zpz_sc00033.1.g00390.1.am.mk, Zpz_sc00033.1.g00630.1.sm.mkhc, Zpz_sc00033.1.g00940.1.am.mk, Zpz_sc00034.1.g00500.1.am.mk, Zpz_sc00034.1.g00810.1.am.mk, Zpz_sc00034.1.g00890.1.am.mk,
Zpz_sc00035.1.g00210.1.am.mkhc, Zpz_sc00035.1.g00370.1.sm.mkhc, Zpz_sc00035.1.g00600.1.sm.mk, Zpz_sc00036.1.g00290.1.sm.mkhc, Zpz_sc00036.1.g00300.1.am.mk, Zpz_sc00036.1.g00510.1.sm.mk, Zpz_sc00036.1.g00680.1.am.mk, Zpz_sc00037.1.g00090.1.am.mk, Zpz_sc00037.1.g00140.1.am.mk, Zpz_sc00038.1.g00190.1.sm.mk, Zpz_sc00038.1.g00210.1.am.mk, Zpz_sc00039.1.g00450.1.am.mk, Zpz_sc00039.1.g00500.1.am.mk, Zpz_sc00039.1.g00510.1.am.mk, Zpz_sc00040.1.g00470.1.sm.mk, Zpz_sc00040.1.g00590.1.sm.mk, Zpz_sc00041.1.g00130.1.sm.mkhc, Zpz_sc00041.1.g00170.1.am.mk, Zpz_sc00041.1.g00180.1.sm.mkhc, Zpz_sc00041.1.g00270.1.sm.mk, Zpz_sc00041.1.g00280.1.am.mk, Zpz_sc00041.1.g00400.1.sm.mkhc, Zpz_sc00042.1.g00110.1.am.mk, Zpz_sc00042.1.g00300.1.sm.mkhc, Zpz_sc00042.1.g00390.1.sm.mk,
Zpz_sc00042.1.g00400.1.sm.mkhc, Zpz_sc00042.1.g00460.1.am.mk, Zpz_sc00043.1.g00320.1.sm.mk, Zpz_sc00043.1.g00480.1.sm.mk, Zpz_sc00043.1.g00510.1.am.mk, Zpz_sc00043.1.g00520.1.am.mk, Zpz_sc00044.1.g00110.1.sm.mk, Zpz_sc00044.1.g00120.1.sm.mk, Zpz_sc00044.1.g00260.1.am.mk, Zpz_sc00044.1.g00270.1.sm.mk, Zpz_sc00044.1.g00280.1.am.mk, Zpz_sc00045.1.g00240.1.sm.mk, Zpz_sc00047.1.g00090.1.am.mk, Zpz_sc00047.1.g00310.1.sm.mkhc, Zpz_sc00047.1.g00360.1.am.mk, Zpz_sc00047.1.g00380.1.am.mk, Zpz_sc00047.1.g00540.1.am.mk, Zpz_sc00047.1.g00610.1.am.mk, Zpz_sc00048.1.g00030.1.am.mk, Zpz_sc00048.1.g00140.1.am.mk, Zpz_sc00048.1.g00330.1.sm.mkhc, Zpz_sc00048.1.g00620.1.am.mk, Zpz_sc00049.1.g00130.1.sm.mk, Zpz_sc00050.1.g00070.1.sm.mk, Zpz_sc00050.1.g00470.1.am.mk,
Zpz_sc00050.1.g00480.1.sm.mkhc, Zpz_sc00050.1.g00800.1.am.mk, Zpz_sc00052.1.g00030.1.am.mk, Zpz_sc00052.1.g00100.1.am.mk, Zpz_sc00053.1.g00040.1.am.mk, Zpz_sc00053.1.g00170.1.am.mk, Zpz_sc00053.1.g00270.1.sm.mkhc, Zpz_sc00053.1.g00360.1.sm.mkhc, Zpz_sc00053.1.g00640.1.sm.mk, Zpz_sc00056.1.g00020.1.am.mk, Zpz_sc00056.1.g00330.1.am.mk, Zpz_sc00057.1.g00410.1.am.mk, Zpz_sc00058.1.g00760.1.am.mkhc, Zpz_sc00060.1.g00380.1.am.mk, Zpz_sc00060.1.g00390.1.am.mk, Zpz_sc00060.1.g00450.1.sm.mkhc, Zpz_sc00061.1.g00230.1.am.mk, Zpz_sc00062.1.g00380.1.sm.mkhc, Zpz_sc00062.1.g00400.1.am.mk, Zpz_sc00062.1.g00460.1.am.mk, Zpz_sc00062.1.g00690.1.am.mk, Zpz_sc00064.1.g00040.1.sm.mk, Zpz_sc00064.1.g00090.1.am.mkhc, Zpz_sc00064.1.g00260.1.am.mkhc, Zpz_sc00064.1.g00320.1.am.mk,
Zpz_sc00066.1.g00120.1.am.mk, Zpz_sc00067.1.g00040.1.es.mkhc, Zpz_sc00067.1.g00310.1.am.mk, Zpz_sc00067.1.g00370.1.sm.mk, Zpz_sc00069.1.g00350.1.sm.mkhc, Zpz_sc00069.1.g00630.1.sm.mkhc, Zpz_sc00070.1.g00260.1.es.mkhc, Zpz_sc00071.1.g00220.1.sm.mkhc, Zpz_sc00071.1.g00270.1.am.mk, Zpz_sc00072.1.g00020.1.am.mk, Zpz_sc00072.1.g00470.1.sm.mk, Zpz_sc00073.1.g00310.1.am.mk, Zpz_sc00074.1.g00110.1.am.mkhc, Zpz_sc00074.1.g00230.1.am.mk, Zpz_sc00074.1.g00250.1.am.mk, Zpz_sc00074.1.g00480.1.am.mk, Zpz_sc00075.1.g00160.1.am.mk, Zpz_sc00076.1.g00030.1.sm.mk, Zpz_sc00077.1.g00440.1.am.mk, Zpz_sc00077.1.g00450.1.am.mk, Zpz_sc00077.1.g00600.1.am.mkhc, Zpz_sc00077.1.g00680.1.am.mkhc, Zpz_sc00078.1.g00080.1.am.mk, Zpz_sc00079.1.g00620.1.am.mk, Zpz_sc00080.1.g00070.1.am.mkhc,
Zpz_sc00080.1.g00210.1.sm.mkhc, Zpz_sc00080.1.g00380.1.sm.mkhc, Zpz_sc00081.1.g00110.1.am.mk, Zpz_sc00082.1.g00210.1.am.mk, Zpz_sc00083.1.g00050.1.sm.mkhc, Zpz_sc00083.1.g00140.1.sm.mkhc, Zpz_sc00083.1.g00190.1.am.mk, Zpz_sc00084.1.g00690.1.sm.mkhc, Zpz_sc00086.1.g00160.1.am.mk, Zpz_sc00086.1.g00240.1.sm.mk, Zpz_sc00086.1.g00250.1.am.mk, Zpz_sc00086.1.g00390.1.sm.mk, Zpz_sc00086.1.g00710.1.am.mk, Zpz_sc00087.1.g00270.1.am.mk, Zpz_sc00087.1.g00330.1.sm.mk, Zpz_sc00088.1.g00620.1.sm.mkhc, Zpz_sc00088.1.g00720.1.es.mkhc, Zpz_sc00088.1.g00780.1.am.mk, Zpz_sc00089.1.g00040.1.am.mk, Zpz_sc00089.1.g00220.1.sm.mk, Zpz_sc00089.1.g00280.1.sm.mk, Zpz_sc00090.1.g00260.1.am.mk, Zpz_sc00090.1.g00360.1.sm.mkhc, Zpz_sc00090.1.g00530.1.am.mk, Zpz_sc00090.1.g00570.1.sm.mkhc,
Zpz_sc00090.1.g00770.1.am.mk, Zpz_sc00091.1.g00120.1.am.mk, Zpz_sc00092.1.g00110.1.sm.mkhc, Zpz_sc00093.1.g00070.1.am.mk, Zpz_sc00094.1.g00210.1.am.mk, Zpz_sc00095.1.g00100.1.am.mk, Zpz_sc00095.1.g00390.1.am.mk, Zpz_sc00095.1.g00520.1.sm.mk, Zpz_sc00096.1.g00050.1.sm.mkhc, Zpz_sc00096.1.g00420.1.am.mk, Zpz_sc00096.1.g00430.1.am.mk, Zpz_sc00096.1.g00650.1.am.mk, Zpz_sc00097.1.g00140.1.sm.mkhc, Zpz_sc00097.1.g00390.1.sm.mkhc, Zpz_sc00097.1.g00550.1.sm.mkhc, Zpz_sc00097.1.g00780.1.sm.mkhc, Zpz_sc00097.1.g00790.1.am.mk, Zpz_sc00099.1.g00030.1.am.mk, Zpz_sc00101.1.g00120.1.am.mk, Zpz_sc00102.1.g00080.1.am.mk, Zpz_sc00103.1.g00090.1.am.mk, Zpz_sc00103.1.g00190.1.sm.mk, Zpz_sc00103.1.g00210.1.sm.mkhc, Zpz_sc00103.1.g00640.1.am.mk, Zpz_sc00103.1.g00700.1.am.mk,
Zpz_sc00104.1.g00140.1.am.mk, Zpz_sc00104.1.g00160.1.sm.mk, Zpz_sc00104.1.g00170.1.sm.mkhc, Zpz_sc00104.1.g00210.1.sm.mk, Zpz_sc00104.1.g00350.1.am.mk, Zpz_sc00104.1.g00380.1.am.mk, Zpz_sc00105.1.g00100.1.es.mkhc, Zpz_sc00105.1.g00110.1.am.mk, Zpz_sc00105.1.g00160.1.am.mk, Zpz_sc00105.1.g00200.1.am.mk, Zpz_sc00105.1.g00290.1.am.mk, Zpz_sc00107.1.g00510.1.sm.mk, Zpz_sc00107.1.g00530.1.am.mk, Zpz_sc00108.1.g00130.1.sm.mk, Zpz_sc00109.1.g00550.1.am.mk, Zpz_sc00109.1.g00620.1.am.mk, Zpz_sc00109.1.g00720.1.am.mk, Zpz_sc00110.1.g00180.1.sm.mk, Zpz_sc00111.1.g00140.1.sm.mkhc, Zpz_sc00111.1.g00180.1.sm.mkhc, Zpz_sc00111.1.g00380.1.am.mk, Zpz_sc00111.1.g00610.1.am.mkhc, Zpz_sc00112.1.g00140.1.am.mk, Zpz_sc00113.1.g00480.1.am.mk, Zpz_sc00113.1.g00490.1.sm.mkhc,
Zpz_sc00113.1.g00610.1.am.mk, Zpz_sc00114.1.g00210.1.am.mkhc, Zpz_sc00116.1.g00220.1.am.mk, Zpz_sc00117.1.g00020.1.am.mk, Zpz_sc00117.1.g00080.1.am.mk, Zpz_sc00117.1.g00530.1.sm.mk, Zpz_sc00117.1.g00540.1.sm.mk, Zpz_sc00118.1.g00150.1.am.mk, Zpz_sc00119.1.g00200.1.am.mk, Zpz_sc00119.1.g00450.1.am.mk, Zpz_sc00119.1.g00470.1.sm.mk, Zpz_sc00120.1.g00180.1.am.mk, Zpz_sc00120.1.g00620.1.sm.mkhc, Zpz_sc00121.1.g00320.1.am.mk, Zpz_sc00121.1.g00600.1.sm.mkhc, Zpz_sc00122.1.g00130.1.am.mk, Zpz_sc00123.1.g00070.1.sm.mk, Zpz_sc00123.1.g00250.1.am.mk, Zpz_sc00124.1.g00430.1.am.mk, Zpz_sc00124.1.g00470.1.sm.mkhc, Zpz_sc00124.1.g00550.1.sm.mk, Zpz_sc00124.1.g00560.1.sm.mkhc, Zpz_sc00124.1.g00620.1.am.mkhc, Zpz_sc00124.1.g00650.1.sm.mkhc, Zpz_sc00124.1.g00760.1.sm.mkhc,
Zpz_sc00125.1.g00030.1.sm.mk, Zpz_sc00125.1.g00120.1.am.mk, Zpz_sc00125.1.g00170.1.sm.mk, Zpz_sc00125.1.g00370.1.sm.mk, Zpz_sc00126.1.g00020.1.sm.mk, Zpz_sc00126.1.g00070.1.am.mk, Zpz_sc00126.1.g00200.1.am.mk, Zpz_sc00127.1.g00590.1.sm.mk, Zpz_sc00127.1.g00670.1.sm.mkhc, Zpz_sc00129.1.g00260.1.am.mk, Zpz_sc00130.1.g00080.1.sm.mk, Zpz_sc00130.1.g00180.1.sm.mkhc, Zpz_sc00130.1.g00570.1.sm.mkhc, Zpz_sc00131.1.g00130.1.am.mk, Zpz_sc00131.1.g00190.1.am.mk, Zpz_sc00132.1.g00130.1.sm.mk, Zpz_sc00132.1.g00660.1.sm.mkhc, Zpz_sc00134.1.g00090.1.am.mk, Zpz_sc00134.1.g00530.1.am.mkhc, Zpz_sc00134.1.g00560.1.am.mk, Zpz_sc00134.1.g00590.1.sm.mkhc, Zpz_sc00137.1.g00380.1.sm.mk, Zpz_sc00139.1.g00140.1.sm.mkhc, Zpz_sc00139.1.g00180.1.am.mk, Zpz_sc00139.1.g00200.1.am.mk,
Zpz_sc00140.1.g00130.1.sm.mkhc, Zpz_sc00140.1.g00150.1.sm.mk, Zpz_sc00140.1.g00280.1.am.mk, Zpz_sc00140.1.g00290.1.sm.mkhc, Zpz_sc00141.1.g00180.1.am.mk, Zpz_sc00141.1.g00280.1.am.mk, Zpz_sc00141.1.g00370.1.sm.mkhc, Zpz_sc00143.1.g00280.1.am.mkhc, Zpz_sc00143.1.g00290.1.sm.mkhc, Zpz_sc00143.1.g00570.1.sm.mkhc, Zpz_sc00144.1.g00120.1.sm.mk, Zpz_sc00144.1.g00270.1.sm.mkhc, Zpz_sc00146.1.g00150.1.sm.mkhc, Zpz_sc00147.1.g00050.1.am.mk, Zpz_sc00148.1.g00190.1.sm.mkhc, Zpz_sc00148.1.g00350.1.sm.mk, Zpz_sc00148.1.g00370.1.sm.mkhc, Zpz_sc00148.1.g00620.1.sm.mkhc, Zpz_sc00148.1.g00670.1.am.mkhc, Zpz_sc00149.1.g00200.1.es.mkhc, Zpz_sc00149.1.g00300.1.am.mk, Zpz_sc00150.1.g00280.1.am.mkhc, Zpz_sc00151.1.g00040.1.am.mk, Zpz_sc00151.1.g00120.1.sm.mkhc, Zpz_sc00151.1.g00140.1.sm.mkhc,
Zpz_sc00151.1.g00160.1.am.mkhc, Zpz_sc00151.1.g00260.1.am.mk, Zpz_sc00151.1.g00320.1.am.mk, Zpz_sc00152.1.g00280.1.am.mk, Zpz_sc00154.1.g00010.1.am.mk, Zpz_sc00154.1.g00060.1.am.mk, Zpz_sc00154.1.g00070.1.am.mk, Zpz_sc00154.1.g00240.1.am.mk, Zpz_sc00155.1.g00030.1.am.mkhc, Zpz_sc00155.1.g00260.1.sm.mkhc, Zpz_sc00155.1.g00520.1.am.mkhc, Zpz_sc00156.1.g00070.1.sm.mk, Zpz_sc00156.1.g00110.1.am.mk, Zpz_sc00157.1.g00080.1.sm.mkhc, Zpz_sc00157.1.g00130.1.am.mk, Zpz_sc00157.1.g00180.1.sm.mk, Zpz_sc00157.1.g00590.1.am.mk, Zpz_sc00157.1.g00650.1.sm.mkhc, Zpz_sc00158.1.g00410.1.sm.mkhc, Zpz_sc00160.1.g00080.1.am.mk, Zpz_sc00160.1.g00390.1.sm.mkhc, Zpz_sc00161.1.g00410.1.am.mk, Zpz_sc00161.1.g00550.1.am.mk, Zpz_sc00161.1.g00670.1.am.mk, Zpz_sc00162.1.g00190.1.am.mk,
Zpz_sc00162.1.g00230.1.am.mk, Zpz_sc00165.1.g00020.1.sm.mkhc, Zpz_sc00166.1.g00120.1.am.mk, Zpz_sc00166.1.g00180.1.am.mk, Zpz_sc00167.1.g00190.1.am.mk, Zpz_sc00167.1.g00360.1.am.mk, Zpz_sc00168.1.g00680.1.am.mk, Zpz_sc00169.1.g00010.1.am.mk, Zpz_sc00169.1.g00400.1.am.mk, Zpz_sc00169.1.g00430.1.am.mk, Zpz_sc00171.1.g00610.1.sm.mk, Zpz_sc00174.1.g00090.1.sm.mkhc, Zpz_sc00174.1.g00450.1.sm.mkhc, Zpz_sc00174.1.g00460.1.sm.mkhc, Zpz_sc00175.1.g00180.1.sm.mk, Zpz_sc00175.1.g00520.1.am.mk, Zpz_sc00176.1.g00050.1.sm.mkhc, Zpz_sc00176.1.g00140.1.am.mk, Zpz_sc00177.1.g00060.1.am.mk, Zpz_sc00179.1.g00050.1.sm.mk, Zpz_sc00179.1.g00120.1.sm.mk, Zpz_sc00179.1.g00250.1.am.mkhc, Zpz_sc00179.1.g00270.1.am.mk, Zpz_sc00180.1.g00230.1.sm.mk, Zpz_sc00180.1.g00280.1.am.mk,
Zpz_sc00180.1.g00300.1.am.mk, Zpz_sc00181.1.g00060.1.am.mk, Zpz_sc00182.1.g00020.1.am.mk, Zpz_sc00183.1.g00170.1.am.mk, Zpz_sc00183.1.g00180.1.sm.mkhc, Zpz_sc00183.1.g00250.1.am.mk, Zpz_sc00183.1.g00320.1.am.mk, Zpz_sc00184.1.g00010.1.am.mk, Zpz_sc00184.1.g00260.1.am.mk, Zpz_sc00188.1.g00120.1.am.mk, Zpz_sc00188.1.g00130.1.am.mk, Zpz_sc00188.1.g00490.1.am.mk, Zpz_sc00189.1.g00050.1.am.mk, Zpz_sc00189.1.g00100.1.am.mk, Zpz_sc00190.1.g00090.1.sm.mk, Zpz_sc00191.1.g00030.1.sm.mkhc, Zpz_sc00191.1.g00080.1.sm.mkhc, Zpz_sc00192.1.g00170.1.am.mk, Zpz_sc00192.1.g00340.1.am.mk, Zpz_sc00194.1.g00410.1.sm.mkhc, Zpz_sc00194.1.g00660.1.am.mk, Zpz_sc00195.1.g00160.1.am.mk, Zpz_sc00195.1.g00270.1.am.mk, Zpz_sc00196.1.g00270.1.sm.mkhc, Zpz_sc00196.1.g00560.1.am.mk,
Zpz_sc00196.1.g00620.1.sm.mk, Zpz_sc00198.1.g00090.1.sm.mk, Zpz_sc00198.1.g00170.1.am.mk, Zpz_sc00200.1.g00050.1.sm.mkhc, Zpz_sc00200.1.g00110.1.am.mk, Zpz_sc00200.1.g00120.1.am.mk, Zpz_sc00200.1.g00390.1.am.mkhc, Zpz_sc00200.1.g00510.1.am.mk, Zpz_sc00201.1.g00060.1.sm.mk, Zpz_sc00202.1.g00010.1.am.mk, Zpz_sc00202.1.g00080.1.es.mkhc, Zpz_sc00202.1.g00160.1.am.mk, Zpz_sc00203.1.g00120.1.am.mk, Zpz_sc00206.1.g00170.1.sm.mkhc, Zpz_sc00206.1.g00370.1.sm.mkhc, Zpz_sc00207.1.g00010.1.sm.mkhc, Zpz_sc00207.1.g00080.1.am.mk, Zpz_sc00208.1.g00210.1.sm.mkhc, Zpz_sc00209.1.g00540.1.am.mk, Zpz_sc00210.1.g00020.1.am.mk, Zpz_sc00210.1.g00040.1.sm.mk, Zpz_sc00210.1.g00050.1.am.mk, Zpz_sc00210.1.g00290.1.am.mk, Zpz_sc00210.1.g00320.1.am.mkhc, Zpz_sc00211.1.g00010.1.sm.mk,
Zpz_sc00211.1.g00130.1.am.mk, Zpz_sc00213.1.g00080.1.sm.mk, Zpz_sc00213.1.g00160.1.es.mkhc, Zpz_sc00213.1.g00260.1.am.mk, Zpz_sc00214.1.g00070.1.am.mk, Zpz_sc00214.1.g00180.1.am.mk, Zpz_sc00215.1.g00130.1.sm.mk, Zpz_sc00217.1.g00280.1.am.mk, Zpz_sc00219.1.g00030.1.am.mk, Zpz_sc00219.1.g00170.1.am.mk, Zpz_sc00220.1.g00160.1.am.mk, Zpz_sc00220.1.g00190.1.sm.mk, Zpz_sc00220.1.g00230.1.sm.mk, Zpz_sc00221.1.g00010.1.am.mk, Zpz_sc00221.1.g00150.1.am.mk, Zpz_sc00221.1.g00220.1.am.mkhc, Zpz_sc00226.1.g00140.1.sm.mk, Zpz_sc00226.1.g00170.1.sm.mk, Zpz_sc00227.1.g00140.1.am.mk, Zpz_sc00227.1.g00260.1.am.mk, Zpz_sc00227.1.g00350.1.am.mk, Zpz_sc00227.1.g00470.1.am.mk, Zpz_sc00228.1.g00100.1.am.mk, Zpz_sc00230.1.g00060.1.sm.mk, Zpz_sc00230.1.g00070.1.am.mk,
Zpz_sc00231.1.g00080.1.am.mk, Zpz_sc00231.1.g00120.1.am.mk, Zpz_sc00231.1.g00140.1.am.mk, Zpz_sc00232.1.g00100.1.am.mk, Zpz_sc00232.1.g00500.1.am.mk, Zpz_sc00232.1.g00540.1.sm.mkhc, Zpz_sc00233.1.g00050.1.am.mk, Zpz_sc00233.1.g00070.1.sm.mk, Zpz_sc00233.1.g00090.1.sm.mkhc, Zpz_sc00233.1.g00200.1.am.mk, Zpz_sc00234.1.g00030.1.am.mk, Zpz_sc00234.1.g00110.1.sm.mkhc, Zpz_sc00234.1.g00180.1.am.mk, Zpz_sc00234.1.g00460.1.sm.mkhc, Zpz_sc00234.1.g00580.1.am.mk, Zpz_sc00235.1.g00120.1.sm.mkhc, Zpz_sc00236.1.g00030.1.sm.mk, Zpz_sc00237.1.g00200.1.am.mk, Zpz_sc00237.1.g00630.1.sm.mkhc, Zpz_sc00237.1.g00690.1.am.mk, Zpz_sc00238.1.g00010.1.am.mk, Zpz_sc00238.1.g00210.1.sm.mkhc, Zpz_sc00238.1.g00380.1.sm.mkhc, Zpz_sc00238.1.g00500.1.sm.mk, Zpz_sc00241.1.g00020.1.am.mk,
Zpz_sc00243.1.g00160.1.am.mk, Zpz_sc00243.1.g00400.1.am.mk, Zpz_sc00243.1.g00440.1.sm.mkhc, Zpz_sc00244.1.g00050.1.am.mk, Zpz_sc00244.1.g00370.1.sm.mk, Zpz_sc00246.1.g00090.1.am.mkhc, Zpz_sc00250.1.g00100.1.am.mk, Zpz_sc00252.1.g00120.1.sm.mk, Zpz_sc00253.1.g00090.1.am.mk, Zpz_sc00254.1.g00120.1.sm.mkhc, Zpz_sc00254.1.g00280.1.am.mk, Zpz_sc00255.1.g00010.1.am.mkhc, Zpz_sc00255.1.g00110.1.sm.mkhc, Zpz_sc00258.1.g00010.1.am.mk, Zpz_sc00258.1.g00110.1.am.mk, Zpz_sc00258.1.g00130.1.sm.mk, Zpz_sc00260.1.g00120.1.sm.mk, Zpz_sc00261.1.g00340.1.am.mk, Zpz_sc00261.1.g00460.1.sm.mkhc, Zpz_sc00262.1.g00010.1.am.mk, Zpz_sc00263.1.g00370.1.am.mk, Zpz_sc00264.1.g00070.1.am.mk, Zpz_sc00264.1.g00130.1.sm.mkhc, Zpz_sc00264.1.g00320.1.am.mk, Zpz_sc00265.1.g00050.1.sm.mk,
Zpz_sc00266.1.g00150.1.am.mk, Zpz_sc00267.1.g00010.1.am.mk, Zpz_sc00267.1.g00260.1.sm.mkhc, Zpz_sc00267.1.g00390.1.sm.mkhc, Zpz_sc00268.1.g00380.1.am.mkhc, Zpz_sc00269.1.g00100.1.am.mk, Zpz_sc00272.1.g00070.1.am.mk, Zpz_sc00273.1.g00120.1.sm.mk, Zpz_sc00273.1.g00170.1.sm.mk, Zpz_sc00274.1.g00450.1.sm.mk, Zpz_sc00275.1.g00010.1.sm.mkhc, Zpz_sc00275.1.g00280.1.sm.mk, Zpz_sc00275.1.g00320.1.am.mk, Zpz_sc00275.1.g00490.1.am.mkhc, Zpz_sc00275.1.g00500.1.am.mkhc, Zpz_sc00276.1.g00150.1.am.mkhc, Zpz_sc00276.1.g00190.1.am.mk, Zpz_sc00276.1.g00210.1.am.mk, Zpz_sc00276.1.g00240.1.am.mk, Zpz_sc00277.1.g00110.1.es.mkhc, Zpz_sc00277.1.g00220.1.am.mk, Zpz_sc00277.1.g00230.1.am.mk, Zpz_sc00277.1.g00300.1.am.mk, Zpz_sc00278.1.g00060.1.am.mkhc, Zpz_sc00278.1.g00270.1.sm.mkhc,
Zpz_sc00278.1.g00440.1.am.mkhc, Zpz_sc00279.1.g00350.1.am.mk, Zpz_sc00279.1.g00480.1.sm.mkhc, Zpz_sc00279.1.g00490.1.am.mk, Zpz_sc00281.1.g00140.1.am.mk, Zpz_sc00281.1.g00280.1.sm.mk, Zpz_sc00281.1.g00290.1.am.mk, Zpz_sc00282.1.g00120.1.am.mk, Zpz_sc00282.1.g00200.1.am.mk, Zpz_sc00282.1.g00460.1.am.mkhc, Zpz_sc00283.1.g00120.1.am.mk, Zpz_sc00283.1.g00170.1.sm.mkhc, Zpz_sc00283.1.g00230.1.am.mk, Zpz_sc00283.1.g00240.1.sm.mk, Zpz_sc00284.1.g00070.1.am.mk, Zpz_sc00284.1.g00160.1.am.mk, Zpz_sc00284.1.g00260.1.am.mk, Zpz_sc00286.1.g00050.1.sm.mkhc, Zpz_sc00286.1.g00470.1.sm.mk, Zpz_sc00287.1.g00110.1.am.mk, Zpz_sc00287.1.g00180.1.es.mkhc, Zpz_sc00287.1.g00210.1.am.mk, Zpz_sc00288.1.g00030.1.am.mk, Zpz_sc00288.1.g00090.1.am.mk, Zpz_sc00288.1.g00180.1.sm.mk,
Zpz_sc00288.1.g00190.1.sm.mk, Zpz_sc00288.1.g00220.1.sm.mkhc, Zpz_sc00291.1.g00040.1.am.mk, Zpz_sc00291.1.g00160.1.am.mk, Zpz_sc00292.1.g00100.1.am.mk, Zpz_sc00292.1.g00110.1.sm.mk, Zpz_sc00292.1.g00170.1.sm.mkhc, Zpz_sc00292.1.g00240.1.am.mk, Zpz_sc00292.1.g00260.1.sm.mkhc, Zpz_sc00292.1.g00280.1.am.mkhc, Zpz_sc00292.1.g00340.1.sm.mkhc, Zpz_sc00293.1.g00230.1.am.mk, Zpz_sc00294.1.g00130.1.sm.mk, Zpz_sc00294.1.g00140.1.am.mk, Zpz_sc00294.1.g00190.1.sm.mkhc, Zpz_sc00294.1.g00270.1.am.mk, Zpz_sc00294.1.g00370.1.sm.mk, Zpz_sc00295.1.g00070.1.sm.mk, Zpz_sc00296.1.g00030.1.sm.mk, Zpz_sc00296.1.g00130.1.sm.mkhc, Zpz_sc00297.1.g00100.1.am.mk, Zpz_sc00297.1.g00110.1.am.mk, Zpz_sc00297.1.g00170.1.sm.mkhc, Zpz_sc00298.1.g00090.1.am.mk, Zpz_sc00298.1.g00230.1.sm.mkhc,
Zpz_sc00298.1.g00340.1.sm.mk, Zpz_sc00299.1.g00100.1.am.mk, Zpz_sc00300.1.g00290.1.am.mk, Zpz_sc00300.1.g00300.1.am.mk, Zpz_sc00301.1.g00320.1.am.mk, Zpz_sc00301.1.g00340.1.sm.mk, Zpz_sc00301.1.g00450.1.sm.mkhc, Zpz_sc00302.1.g00170.1.am.mk, Zpz_sc00302.1.g00220.1.am.mk, Zpz_sc00304.1.g00110.1.am.mk, Zpz_sc00304.1.g00220.1.am.mk, Zpz_sc00306.1.g00110.1.sm.mk, Zpz_sc00306.1.g00260.1.sm.mkhc, Zpz_sc00306.1.g00320.1.am.mkhc, Zpz_sc00307.1.g00180.1.am.mk, Zpz_sc00309.1.g00200.1.sm.mkhc, Zpz_sc00310.1.g00320.1.es.mkhc, Zpz_sc00310.1.g00390.1.am.mk, Zpz_sc00311.1.g00070.1.am.mk, Zpz_sc00311.1.g00470.1.am.mk, Zpz_sc00311.1.g00480.1.am.mk, Zpz_sc00313.1.g00310.1.am.mk, Zpz_sc00313.1.g00410.1.sm.mk, Zpz_sc00314.1.g00370.1.am.mk, Zpz_sc00314.1.g00410.1.sm.mk,
Zpz_sc00314.1.g00470.1.am.mk, Zpz_sc00315.1.g00100.1.am.mkhc, Zpz_sc00315.1.g00170.1.am.mk, Zpz_sc00315.1.g00450.1.sm.mkhc, Zpz_sc00316.1.g00210.1.am.mk, Zpz_sc00316.1.g00220.1.am.mk, Zpz_sc00316.1.g00340.1.am.mk, Zpz_sc00318.1.g00010.1.am.mk, Zpz_sc00318.1.g00230.1.am.mk, Zpz_sc00319.1.g00040.1.am.mkhc, Zpz_sc00319.1.g00130.1.sm.mk, Zpz_sc00321.1.g00190.1.sm.mk, Zpz_sc00321.1.g00240.1.sm.mk, Zpz_sc00322.1.g00140.1.am.mk, Zpz_sc00324.1.g00140.1.am.mkhc, Zpz_sc00326.1.g00020.1.am.mkhc, Zpz_sc00327.1.g00040.1.sm.mk, Zpz_sc00327.1.g00150.1.am.mk, Zpz_sc00329.1.g00180.1.am.mk, Zpz_sc00330.1.g00010.1.am.mk, Zpz_sc00331.1.g00050.1.am.mk, Zpz_sc00333.1.g00020.1.am.mk, Zpz_sc00334.1.g00300.1.am.mkhc, Zpz_sc00335.1.g00080.1.am.mk, Zpz_sc00336.1.g00270.1.sm.mk,
Zpz_sc00337.1.g00080.1.am.mk, Zpz_sc00337.1.g00260.1.am.mk, Zpz_sc00338.1.g00300.1.sm.mk, Zpz_sc00339.1.g00350.1.am.mk, Zpz_sc00341.1.g00190.1.am.mk, Zpz_sc00341.1.g00230.1.am.mk, Zpz_sc00341.1.g00340.1.am.mk, Zpz_sc00344.1.g00330.1.sm.mkhc, Zpz_sc00345.1.g00240.1.sm.mk, Zpz_sc00346.1.g00290.1.am.mk, Zpz_sc00348.1.g00180.1.am.mk, Zpz_sc00348.1.g00190.1.sm.mkhc, Zpz_sc00350.1.g00070.1.sm.mk, Zpz_sc00351.1.g00110.1.sm.mk, Zpz_sc00351.1.g00310.1.am.mkhc, Zpz_sc00352.1.g00150.1.am.mk, Zpz_sc00355.1.g00120.1.sm.mkhc, Zpz_sc00355.1.g00130.1.am.mkhc, Zpz_sc00355.1.g00230.1.am.mk, Zpz_sc00355.1.g00370.1.am.mk, Zpz_sc00356.1.g00300.1.am.mk, Zpz_sc00357.1.g00090.1.am.mk, Zpz_sc00358.1.g00080.1.sm.mkhc, Zpz_sc00358.1.g00440.1.sm.mkhc, Zpz_sc00359.1.g00020.1.am.mk,
Zpz_sc00359.1.g00030.1.am.mk, Zpz_sc00359.1.g00040.1.am.mk, Zpz_sc00359.1.g00210.1.am.mk, Zpz_sc00360.1.g00150.1.sm.mk, Zpz_sc00361.1.g00080.1.sm.mkhc, Zpz_sc00361.1.g00130.1.sm.mkhc, Zpz_sc00362.1.g00010.1.sm.mkhc, Zpz_sc00362.1.g00020.1.am.mk, Zpz_sc00362.1.g00110.1.am.mk, Zpz_sc00362.1.g00150.1.sm.mk, Zpz_sc00362.1.g00250.1.sm.mk, Zpz_sc00364.1.g00200.1.am.mk, Zpz_sc00365.1.g00220.1.am.mkhc, Zpz_sc00365.1.g00310.1.sm.mkhc, Zpz_sc00366.1.g00380.1.sm.mkhc, Zpz_sc00367.1.g00010.1.am.mk, Zpz_sc00368.1.g00200.1.am.mk, Zpz_sc00369.1.g00170.1.es.mkhc, Zpz_sc00370.1.g00230.1.sm.mkhc, Zpz_sc00371.1.g00100.1.sm.mk, Zpz_sc00371.1.g00140.1.sm.mkhc, Zpz_sc00372.1.g00040.1.am.mk, Zpz_sc00372.1.g00190.1.sm.mkhc, Zpz_sc00372.1.g00320.1.sm.mkhc, Zpz_sc00374.1.g00210.1.am.mk,
Zpz_sc00374.1.g00270.1.sm.mkhc, Zpz_sc00374.1.g00280.1.sm.mkhc, Zpz_sc00375.1.g00210.1.sm.mkhc, Zpz_sc00375.1.g00400.1.am.mk, Zpz_sc00376.1.g00170.1.sm.mk, Zpz_sc00377.1.g00110.1.sm.mkhc, Zpz_sc00377.1.g00150.1.sm.mk, Zpz_sc00377.1.g00160.1.sm.mkhc, Zpz_sc00377.1.g00170.1.sm.mkhc, Zpz_sc00377.1.g00330.1.sm.mkhc, Zpz_sc00377.1.g00340.1.es.mkhc, Zpz_sc00378.1.g00190.1.sm.mkhc, Zpz_sc00379.1.g00040.1.sm.mkhc, Zpz_sc00379.1.g00250.1.am.mk, Zpz_sc00379.1.g00290.1.am.mk, Zpz_sc00379.1.g00300.1.am.mk, Zpz_sc00380.1.g00010.1.am.mk, Zpz_sc00381.1.g00300.1.am.mkhc, Zpz_sc00384.1.g00080.1.am.mk, Zpz_sc00386.1.g00110.1.sm.mk, Zpz_sc00387.1.g00150.1.am.mk, Zpz_sc00388.1.g00130.1.am.mk, Zpz_sc00389.1.g00160.1.sm.mkhc, Zpz_sc00389.1.g00170.1.sm.mk, Zpz_sc00390.1.g00020.1.sm.mkhc,
Zpz_sc00390.1.g00170.1.sm.mkhc, Zpz_sc00391.1.g00060.1.am.mk, Zpz_sc00391.1.g00230.1.sm.mkhc, Zpz_sc00391.1.g00370.1.sm.mkhc, Zpz_sc00392.1.g00070.1.am.mk, Zpz_sc00393.1.g00330.1.am.mkhc, Zpz_sc00394.1.g00170.1.am.mk, Zpz_sc00395.1.g00250.1.sm.mk, Zpz_sc00396.1.g00020.1.am.mkhc, Zpz_sc00396.1.g00140.1.am.mk, Zpz_sc00398.1.g00110.1.am.mk, Zpz_sc00398.1.g00310.1.sm.mk, Zpz_sc00399.1.g00280.1.am.mk, Zpz_sc00401.1.g00100.1.sm.mk, Zpz_sc00403.1.g00040.1.sm.mkhc, Zpz_sc00403.1.g00090.1.sm.mkhc, Zpz_sc00403.1.g00250.1.am.mk, Zpz_sc00403.1.g00260.1.am.mk, Zpz_sc00403.1.g00290.1.am.mk, Zpz_sc00405.1.g00030.1.am.mk, Zpz_sc00405.1.g00150.1.am.mkhc, Zpz_sc00406.1.g00100.1.sm.mkhc, Zpz_sc00407.1.g00020.1.am.mk, Zpz_sc00407.1.g00150.1.am.mk, Zpz_sc00409.1.g00020.1.sm.mkhc,
Zpz_sc00410.1.g00010.1.sm.mk, Zpz_sc00410.1.g00030.1.sm.mk, Zpz_sc00410.1.g00110.1.am.mk, Zpz_sc00410.1.g00140.1.sm.mkhc, Zpz_sc00410.1.g00180.1.am.mk, Zpz_sc00410.1.g00190.1.am.mkhc, Zpz_sc00411.1.g00140.1.am.mk, Zpz_sc00412.1.g00060.1.am.mk, Zpz_sc00412.1.g00400.1.am.mk, Zpz_sc00413.1.g00070.1.sm.mk, Zpz_sc00413.1.g00090.1.am.mk, Zpz_sc00413.1.g00150.1.am.mk, Zpz_sc00413.1.g00160.1.sm.mkhc, Zpz_sc00414.1.g00410.1.am.mk, Zpz_sc00414.1.g00430.1.am.mk, Zpz_sc00416.1.g00010.1.sm.mk, Zpz_sc00417.1.g00170.1.am.mk, Zpz_sc00418.1.g00060.1.am.mk, Zpz_sc00419.1.g00300.1.am.mk, Zpz_sc00420.1.g00040.1.am.mk, Zpz_sc00420.1.g00190.1.sm.mk, Zpz_sc00423.1.g00120.1.am.mk, Zpz_sc00423.1.g00130.1.am.mk, Zpz_sc00424.1.g00010.1.am.mk, Zpz_sc00425.1.g00130.1.sm.mk,
Zpz_sc00425.1.g00200.1.am.mk, Zpz_sc00425.1.g00280.1.am.mk, Zpz_sc00426.1.g00030.1.sm.mkhc, Zpz_sc00426.1.g00110.1.am.mkhc, Zpz_sc00426.1.g00200.1.sm.mkhc, Zpz_sc00426.1.g00310.1.am.mk, Zpz_sc00427.1.g00070.1.sm.mk, Zpz_sc00427.1.g00120.1.am.mk, Zpz_sc00428.1.g00120.1.sm.mk, Zpz_sc00429.1.g00080.1.sm.mkhc, Zpz_sc00429.1.g00290.1.am.mk, Zpz_sc00430.1.g00090.1.am.mk, Zpz_sc00434.1.g00170.1.sm.mkhc, Zpz_sc00436.1.g00020.1.sm.mk, Zpz_sc00438.1.g00070.1.sm.mkhc, Zpz_sc00438.1.g00130.1.am.mk, Zpz_sc00438.1.g00140.1.sm.mkhc, Zpz_sc00438.1.g00290.1.am.mk, Zpz_sc00439.1.g00090.1.am.mk, Zpz_sc00439.1.g00130.1.am.mk, Zpz_sc00440.1.g00110.1.am.mk, Zpz_sc00440.1.g00220.1.am.mk, Zpz_sc00440.1.g00240.1.am.mk, Zpz_sc00441.1.g00110.1.am.mk, Zpz_sc00441.1.g00210.1.am.mkhc
